A KEGG organism pathway
Organism: Andrographis paniculata (Eukaryotes > Plants > Eudicots > Acanthus family)
Derived from the reference map by orthology, which does not show that the pathway is active here.

Genes
* 127258826: histone-lysine N-methyltransferase EZA1 isoform X1 [K11430; EC 2.1.1.356]
* 127265924: polycomb group protein FIE1 [K11462]
* 127243602: polycomb group protein EMBRYONIC FLOWER 2 isoform X1 [K11463]
* 127239916: WD-40 repeat-containing protein MSI4-like [K10752]
* 127243631: WD-40 repeat-containing protein MSI4-like [K10752]
* 127252665: WD-40 repeat-containing protein MSI1 [K10752]
* 127260784: WD-40 repeat-containing protein MSI1-like isoform X1 [K10752]
* 127262131: histone-binding protein MSI1-like [K10752]
* 127262132: WD-40 repeat-containing protein MSI1-like [K10752]
* 127262133: WD-40 repeat-containing protein MSI1-like [K10752]
* 127262279: LOW QUALITY PROTEIN: WD-40 repeat-containing protein MSI3-like [K10752]
* 127262523: WD-40 repeat-containing protein MSI1-like [K10752]
* 127262538: WD-40 repeat-containing protein MSI1-like isoform X1 [K10752]
* 127241611: probable UDP-N-acetylglucosamine--peptide N-acetylglucosaminyltransferase SEC [K09667; EC 2.4.1.255]
* 127252089: probable UDP-N-acetylglucosamine--peptide N-acetylglucosaminyltransferase SPINDLY [K09667; EC 2.4.1.255]
* 127248088: putative E3 ubiquitin-protein ligase RING1a [K10695; EC 2.3.2.27]
* 127249814: putative E3 ubiquitin-protein ligase RING1a [K10695; EC 2.3.2.27]
* 127254434: putative E3 ubiquitin-protein ligase RING1a [K10695; EC 2.3.2.27]
* 127245867: ubiquitin-conjugating enzyme E2-17 kDa isoform X1 [K06689; EC 2.3.2.23]
* [EC:2.3.2.23]
* 127251487: ubiquitin-conjugating enzyme E2 28-like [K06689; EC 2.3.2.23]
* 127252442: ubiquitin-conjugating enzyme E2-17 kDa-like [K06689; EC 2.3.2.23]
* 127253270: ubiquitin-conjugating enzyme E2-17 kDa-like [K06689; EC 2.3.2.23]
* 127253837: ubiquitin-conjugating enzyme E2-17 kDa-like [K06689; EC 2.3.2.23]
* 127254125: ubiquitin-conjugating enzyme E2 28-like [K06689; EC 2.3.2.23]
* 127256428: ubiquitin-conjugating enzyme E2 28 [K06689; EC 2.3.2.23]
* 127257985: ubiquitin-conjugating enzyme E2 29-like [K06689; EC 2.3.2.23]
* 127259424: ubiquitin-conjugating enzyme E2 5B-like [K06689; EC 2.3.2.23]
* 127260001: ubiquitin-conjugating enzyme E2 28-like [K06689; EC 2.3.2.23]
* 127260736: ubiquitin-conjugating enzyme E2 10-like [K06689; EC 2.3.2.23]
* 127263003: ubiquitin-conjugating enzyme E2 28-like [K06689; EC 2.3.2.23]
* 127254670: SKP1-like protein 1A [K03094]
* 127257331: SKP1-like protein 1A [K03094]
* 127260677: SKP1-like protein 1A [K03094]
* 127239278: ubiquitin C-terminal hydrolase 13-like [K11838; EC 3.4.19.12]
* 127239448: ubiquitin C-terminal hydrolase 12-like isoform X1 [K11838; EC 3.4.19.12]
* 127251213: ubiquitin C-terminal hydrolase 12-like isoform X1 [K11838; EC 3.4.19.12]
* 127251925: ubiquitin C-terminal hydrolase 12-like isoform X1 [K11838; EC 3.4.19.12]
* 127264758: ubiquitin C-terminal hydrolase 12 isoform X1 [K11838; EC 3.4.19.12]
* 127245400: putative casein kinase II subunit beta-4 [K03115]
* 127250482: casein kinase II subunit beta-1-like isoform X1 [K03115]
* 127252687: casein kinase II subunit beta-1-like [K03115]
* 127262781: casein kinase II subunit beta-1-like isoform X1 [K03115]
* 127248155: WD repeat-containing protein LWD1-like [K11805]
* 127249466: WD repeat-containing protein LWD1-like isoform X1 [K11805]
* 127256175: protein TRANSPARENT TESTA GLABRA 1 [K11805]
* 127264984: uncharacterized protein LOC127264984 isoform X1 [K14827]
* 127247501: histone acetyltransferase HAC1-like [K04498; EC 2.3.1.48]
* 127254828: histone acetyltransferase HAC1-like isoform X1 [K04498; EC 2.3.1.48]
* 127265847: histone acetyltransferase HAC1-like isoform X1 [K04498; EC 2.3.1.48]
* 127256712: transcription factor-like protein DPB [K04683]
* 127264210: transcription factor-like protein DPB [K04683]
* 127248909: COMPASS-like H3K4 histone methylase component WDR5A [K14963]
* 127258879: COMPASS-like H3K4 histone methylase component WDR5B [K14963]
* 127241615: histone deacetylase 6 isoform X1 [K06067; EC 3.5.1.98]
* 127248804: histone deacetylase 19-like [K06067; EC 3.5.1.98]
* 127255957: histone deacetylase 19-like [K06067; EC 3.5.1.98]
* 127260013: histone deacetylase 9 isoform X1 [K06067; EC 3.5.1.98]

This pathway is Polycomb repressive complex - Andrographis paniculata.
KEGG pathway apan03083
Class: Genetic Information Processing > Chromosome
